Isopentenyl diphosphate biosynthesis via DXP pathway in Swaminathania salitolerans

Class: Isoprenoid biosynthesis. Proteins placed by automatic annotation (unreviewed entries).

Sub-pathway: isopentenyl diphosphate from 1-deoxy-D-xylulose 5-phosphate
Step 1 of 6: 1-deoxy-D-xylulose-5-phosphate reductoisomerase (EC 1.1.1.267). Genes: dxr (SSA02_05890, A0A511BM68)
  2-C-methyl-D-erythritol 4-phosphate + NADP(+) = 1-deoxy-D-xylulose 5-phosphate + NADPH + H(+) [RHEA:13717]
Step 3 of 6: 4-(cytidine 5'-diphospho)-2-C-methyl-D-erythritol kinase (EC 2.7.1.148). Genes: ispE (SSA02_17600, A0A511BQH6)
  4-CDP-2-C-methyl-D-erythritol + ATP = 4-CDP-2-C-methyl-D-erythritol 2-phosphate + ADP + H(+) [RHEA:18437]
Step 4 of 6: 2-C-methyl-D-erythritol 2,4-cyclodiphosphate synthase (EC 4.6.1.12); 2-C-methyl-D-erythritol 4-phosphate cytidylyltransferase (EC 2.7.7.60). Genes: ispDF (SSA02_05070, A0A511BNW5)
  4-CDP-2-C-methyl-D-erythritol 2-phosphate = 2-C-methyl-D-erythritol 2,4-cyclic diphosphate + CMP [RHEA:23864]
  2-C-methyl-D-erythritol 4-phosphate + CTP + H(+) = 4-CDP-2-C-methyl-D-erythritol + diphosphate [RHEA:13429]
Step 5 of 6: (E)-4-hydroxy-3-methylbut-2-enyl-diphosphate synthase (flavodoxin) (EC 1.17.7.3). Genes: ispG (SSA02_12750, A0A511BPU7)
  (2E)-4-hydroxy-3-methylbut-2-enyl diphosphate + oxidized [flavodoxin] + H2O + 2 H(+) = 2-C-methyl-D-erythritol 2,4-cyclic diphosphate + reduced [flavodoxin] [RHEA:43604]
Step 6 of 6: 4-hydroxy-3-methylbut-2-enyl diphosphate reductase (EC 1.17.7.4). Genes: ispH1 (SSA02_14390, A0A511BPL2)
  dimethylallyl diphosphate + 2 oxidized [2Fe-2S]-[ferredoxin] + H2O = (2E)-4-hydroxy-3-methylbut-2-enyl diphosphate + 2 reduced [2Fe-2S]-[ferredoxin] + 2 H(+) [RHEA:24825]
  isopentenyl diphosphate + 2 oxidized [2Fe-2S]-[ferredoxin] + H2O = (2E)-4-hydroxy-3-methylbut-2-enyl diphosphate + 2 reduced [2Fe-2S]-[ferredoxin] + 2 H(+) [RHEA:24488]
